Biotin biosynthesis in Lentzea albida

Class: Cofactor biosynthesis. Proteins placed by automatic annotation (unreviewed entries).

Sub-pathway: 7,8-diaminononanoate from 8-amino-7-oxononanoate (SAM route)
Step 1 of 1: adenosylmethionine--8-amino-7-oxononanoate transaminase (EC 2.6.1.62). Genes: bioA (SAMN04488000_106141, A0A1H9LK55)
  (8S)-8-amino-7-oxononanoate + S-adenosyl-L-methionine = S-adenosyl-4-methylsulfanyl-2-oxobutanoate + (7R,8S)-7,8-diammoniononanoate [RHEA:16861]

Sub-pathway: biotin from 7,8-diaminononanoate
Step 1 of 2: dethiobiotin synthase (EC 6.3.3.3). Genes: bioD (SAMN04488000_106139, A0A1H9LJR0)
  (7R,8S)-7,8-diammoniononanoate + CO2 + ATP = (4R,5S)-dethiobiotin + ADP + phosphate + 3 H(+) [RHEA:15805]
Step 2 of 2: biotin synthase (EC 2.8.1.6). Genes: bioB (SAMN04488000_106138, A0A1H9LIT1)
  (4R,5S)-dethiobiotin + (sulfur carrier)-SH + 2 reduced [2Fe-2S]-[ferredoxin] + 2 S-adenosyl-L-methionine = (sulfur carrier)-H + biotin + 2 5'-deoxyadenosine + 2 L-methionine + 2 oxidized [2Fe-2S]-[ferredoxin] [RHEA:22060]
